Protein biosynthesis > mRNA quality control > Exon Junction complex (EJC) > core components
Elaeis guineensis, MapMan bin assignment (PLAZA 5.0)

Identifier: 17.3.1.1
Parent bin: Protein biosynthesis > mRNA quality control > Exon Junction complex (EJC)
Child terms with annotated genes: Protein biosynthesis > mRNA quality control > Exon Junction complex (EJC) > core components > component Y14 (3); Protein biosynthesis > mRNA quality control > Exon Junction complex (EJC) > core components > component CASC3 (2)

Protein biosynthesis > mRNA quality control > Exon Junction complex (EJC) > core components > component Y14 (3):
- p5.00_sc00009_p0214
- p5.00_sc00067_p0035
- p5.00_sc00079_p0057

Protein biosynthesis > mRNA quality control > Exon Junction complex (EJC) > core components > component CASC3 (2):
- p5.00_sc00018_p0241
- p5.00_sc00105_p0013
